Organism: Homo sapiens
Evidence: text mining, prediction, high-throughput screens or automatic expansion of pathway diagrams; not curated as such by hand

Text-mined or predicted regulation:
- AR (Androgen receptor) regulates transcription of [this gene product] [HTRIdb, ReMap, DoRothEA confidence D; PMID 20610535]
- Transcription factors without a cited paper, each regulates transcription of [this gene product]: ATF1, ATF3, ATF7, BACH1, BHLHE22, BHLHE40, CDX2, CLOCK, CREB1, CREM, E2F7, ELF3, ERG, ESRRA, ETV1, FOSL1, FOSL2, FOXP2, GABPA, GATA1, GATA6, HHEX, IRF1, JUN, JUNB, JUND, KLF1, KLF13, KLF4, KLF6, MAF, MAFB, MAFF, MAX, MAZ, MNT, MYB, MYC, MYOD1, NFE2L2, NFIC, NFKB1, NFKB2, NR1H2, NR3C1, PAX8, PBX2, PBX3, PDX1, PGR, PKNOX1, PROX1, RFX5, RUNX1, SIX2, SMAD1, SMAD3, SNAI2, SOX6, STAT3, STAT5B, TAL1, TCF12, TCF3, TCF7L2, TEAD1, TEAD4, TFAP4, TP63, USF1, USF2, VDR, ZC3H8, ZEB2, ZHX1, ZNF143, ZNF175, ZNF384, ZNF750, ZNF766 [ReMap, DoRothEA confidence D]; CEBPA, E2F1, EGR1, EPAS1, ESR1, FOXA1, FOXP1, GATA2, GATA3, HIF1A, HNF4A, PRDM14 [PAZAR, DoRothEA confidence D]; CTCF, FOS, MITF, STAT1, TFAP2C [PAZAR, ReMap, DoRothEA confidence B]; GFI1B, GRHL2 [HOCOMOCO, JASPAR, ReMap, DoRothEA confidence C]; IKZF1, NFE2, SPI1 [ARACNe-GTEx, ReMap, DoRothEA confidence C]; MEF2A [JASPAR, ReMap, DoRothEA confidence C]; TP53 [JASPAR, PAZAR, ReMap, DoRothEA confidence B]

Target: PLB1
Identifier: Q6P1J6
Protein name: Phospholipase B1, membrane-associated